Organism: Stachybotrys elegans. Proteins placed by automatic annotation (unreviewed entries).

Sub-pathway: 5-amino-1-(5-phospho-D-ribosyl)imidazole from N(2)-formyl-N(1)-(5-phospho-D-ribosyl)glycinamide
Step 1 of 2: phosphoribosylformylglycinamidine synthase (EC 6.3.5.3). Genes: B0I35DRAFT_357692 (A0A8K0WP72)
  N(2)-formyl-N(1)-(5-phospho-beta-D-ribosyl)glycinamide + L-glutamine + ATP + H2O = 2-formamido-N(1)-(5-O-phospho-beta-D-ribosyl)acetamidine + L-glutamate + ADP + phosphate + H(+) [RHEA:17129]
Step 2 of 2: phosphoribosylformylglycinamidine cyclo-ligase (EC 6.3.3.1). Genes: B0I35DRAFT_417255 (A0A8K0SYC0)
  2-formamido-N(1)-(5-O-phospho-beta-D-ribosyl)acetamidine + ATP = 5-amino-1-(5-phospho-beta-D-ribosyl)imidazole + ADP + phosphate + H(+) [RHEA:23032]
Step 2 of 2: phosphoribosylformylglycinamidine cyclo-ligase (EC 6.3.3.1); phosphoribosylamine--glycine ligase (EC 6.3.4.13). Genes: B0I35DRAFT_483409 (A0A8K0SLI9)
  2-formamido-N(1)-(5-O-phospho-beta-D-ribosyl)acetamidine + ATP = 5-amino-1-(5-phospho-beta-D-ribosyl)imidazole + ADP + phosphate + H(+) [RHEA:23032]
  5-phospho-beta-D-ribosylamine + glycine + ATP = N(1)-(5-phospho-beta-D-ribosyl)glycinamide + ADP + phosphate + H(+) [RHEA:17453]

Sub-pathway: 5-amino-1-(5-phospho-D-ribosyl)imidazole-4-carboxylate from 5-amino-1-(5-phospho-D-ribosyl)imidazole (carboxylase route)
Step 1 of 1: phosphoribosylaminoimidazole carboxylase (EC 4.1.1.21). Genes: B0I35DRAFT_450114 (A0A8K0SVY4)
  5-amino-1-(5-phospho-D-ribosyl)imidazole-4-carboxylate + H(+) = 5-amino-1-(5-phospho-beta-D-ribosyl)imidazole + CO2 [RHEA:10792]

Sub-pathway: 5-amino-1-(5-phospho-D-ribosyl)imidazole-4-carboxamide from 5-amino-1-(5-phospho-D-ribosyl)imidazole-4-carboxylate
Step 2 of 2: adenylosuccinate lyase (EC 4.3.2.2). Genes: B0I35DRAFT_345191 (A0A8K0WWF9)
  (2S)-2-[5-amino-1-(5-phospho-beta-D-ribosyl)imidazole-4-carboxamido]succinate = 5-amino-1-(5-phospho-beta-D-ribosyl)imidazole-4-carboxamide + fumarate [RHEA:23920]
  N(6)-(1,2-dicarboxyethyl)-AMP = fumarate + AMP [RHEA:16853]

Sub-pathway: IMP from 5-formamido-1-(5-phospho-D-ribosyl)imidazole-4-carboxamide
Step 1 of 1: IMP cyclohydrolase (EC 3.5.4.10); phosphoribosylaminoimidazolecarboxamide formyltransferase (EC 2.1.2.3). Genes: B0I35DRAFT_419039 (A0A8K0T349)
  IMP + H2O = 5-formamido-1-(5-phospho-D-ribosyl)imidazole-4-carboxamide [RHEA:18445]
  (6R)-10-formyltetrahydrofolate + 5-amino-1-(5-phospho-beta-D-ribosyl)imidazole-4-carboxamide = 5-formamido-1-(5-phospho-D-ribosyl)imidazole-4-carboxamide + (6S)-5,6,7,8-tetrahydrofolate [RHEA:22192]

Sub-pathway: N(1)-(5-phospho-D-ribosyl)glycinamide from 5-phospho-alpha-D-ribose 1-diphosphate
Step 1 of 2: amidophosphoribosyltransferase (EC 2.4.2.14). Genes: B0I35DRAFT_424572 (A0A8K0SVS2)
  5-phospho-beta-D-ribosylamine + L-glutamate + diphosphate = 5-phospho-alpha-D-ribose 1-diphosphate + L-glutamine + H2O [RHEA:14905]

Not placed at a step:
Other members. Genes: B0I35DRAFT_348778 (A0A8K0T0F3)

Pathway: IMP biosynthesis via de novo pathway (purine metabolism) in Stachybotrys elegans.
